A KEGG organism pathway
Organism: Brachybacterium ginsengisoli (Prokaryotes > Bacteria > Actinomycetota > Brachybacterium)
Genes are placed on KEGG's reference pathway by orthology. The organism may not use every step.

Reactions:
* epsilon-Caprolactone => 6-Hydroxyhexanoic acid. epsilon-Caprolactone + H2O <=> 6-Hydroxyhexanoic acid (R03751, EC 3.1.1.17, 3.1.1.83). Catalysed by gluconolactonase: CFK41_14775; epsilon-lactone hydrolase: CFK41_15660, CFK41_13635.
* Cyclohexyl isocyanide => N-Cyclohexylformamide. N-Cyclohexylformamide <=> Cyclohexyl isocyanide + H2O (R05771, EC 4.2.1.103). Catalysed by cyclohexyl-isocyanide hydratase: CFK41_00385.

This pathway is Caprolactam degradation - Brachybacterium ginsengisoli.
KEGG pathway bgg00930
Class: Metabolism > Xenobiotics biodegradation and metabolism
